Isopentenyl diphosphate biosynthesis via mevalonate pathway in Haloferax marisrubri

Class: Isoprenoid biosynthesis. Proteins placed by automatic annotation (unreviewed entries).

Sub-pathway: isopentenyl diphosphate from (R)-mevalonate
Step 1 of 3: mevalonate kinase (EC 2.7.1.36). Genes: mvk (AUR65_005175, A0A2P4NTG5)
  (R)-mevalonate + ATP = (R)-5-phosphomevalonate + ADP + H(+) [RHEA:17065]
